Organism: Rattus norvegicus (translated from human by orthology)

Regulation collected from pathway and interaction resources:
A6HIJ2 induces transcription of [this gene product] [ExTRI, TRRUST, DoRothEA confidence D; PMID 22446378]
Gata3 induces transcription of [this gene product] [ExTRI, TRRUST, DoRothEA confidence D; PMID 22446378]
Sp1 (Transcription factor Sp1) induces transcription of [this gene product] [ExTRI, TRRUST, DoRothEA confidence D; PMID 22446378]

Target: A6IZ48
Identifier: A6IZ48